A KEGG organism pathway
Organism: Hoskinsella hominis (Prokaryotes > Bacteria > other Bacillota > Hoskinsella)
The steps and any description are KEGG's general ones. This genome's genes are matched to them by orthology.

Reactions:
- Malonyl-CoA + Acyl-carrier protein => Malonyl-[acyl-carrier protein]. Malonyl-CoA + Acyl-carrier protein <=> CoA + Malonyl-[acyl-carrier protein] (R01626, EC 2.3.1.39). Catalysed by [acyl-carrier-protein] S-malonyltransferase: fabD (H9Q80_13135).
- Apo-[acyl-carrier protein] => Acyl-carrier protein. CoA + Apo-[acyl-carrier protein] <=> Adenosine 3',5'-bisphosphate + Acyl-carrier protein (R01625, EC 2.7.8.7). Catalysed by holo-[acyl-carrier protein] synthase: acpS (H9Q80_13160).

Other genes on the map:
- H9Q80_13095: acyl carrier protein [K02078]

This pathway is Mycolic acid biosynthesis - Hoskinsella hominis.
KEGG pathway ehn00074
Class: Metabolism > Lipid metabolism

Mycolic acids are alpha-alkyl, beta-hydroxy long-chain fatty acids, which are essential components of the cell walls of mycobacteria and related bacteria such as Nocardia and Rhodococcus. The structures of mycolic acids are composed of a meromycolic chain and an alpha-branch. Functional groups and carbon chain lengths vary depending on the genus, species and strain levels of bacteria. Corynebacteria also synthesize mycolic acids, called corynomycolic acids, which are shorter and less modified than mycobacterial mycolic acids. In mycobacteria, the biosynthetic pathway starts with de novo synthesis and elongation of fatty acids by FAS I and FAS II, respectively. FAS II products undergo further elongation, desaturation and modification to produce meromycolic acids, while carboxylation of very-long-chain acyl-CoA further elongated by FAS I yields carboxyacyl-CoA (alpha-branch). Mycolic beta-ketoester formed by condensation of the activated meromycolic chain and the carboxylated acyl chain, upon reduction, leads to the mature mycolate, TMM (trehalose monomycolate). Mycolyltransferase (Ag85) then catalyzes the transfer of a mycolate from TMM to the cell wall arabinogalactan and to other TMMs to form mAGP and TDM (trehalose dimycolate), respectively.
